MapMan bin: RNA processing > mRNA silencing > miRNA pathway > DCL1-HYL1 miRNA biogenesis complex
Species: Oropetium thomaeum
Database: MapMan bin assignment (PLAZA 5.0)
Identifier: 16.9.2.1
Parent bin: RNA processing > mRNA silencing > miRNA pathway
Child terms with annotated genes: RNA processing > mRNA silencing > miRNA pathway > DCL1-HYL1 miRNA biogenesis complex > endoribonuclease component DCL1 (1); RNA processing > mRNA silencing > miRNA pathway > DCL1-HYL1 miRNA biogenesis complex > component HYL1 (1); RNA processing > mRNA silencing > miRNA pathway > DCL1-HYL1 miRNA biogenesis complex > component SERRATE (2); RNA processing > mRNA silencing > miRNA pathway > DCL1-HYL1 miRNA biogenesis complex > component TOUGH (1)

RNA processing > mRNA silencing > miRNA pathway > DCL1-HYL1 miRNA biogenesis complex > endoribonuclease component DCL1 (1):
Ot_Chr4_g22551

RNA processing > mRNA silencing > miRNA pathway > DCL1-HYL1 miRNA biogenesis complex > component HYL1 (1):
Ot_Chr3_g22286

RNA processing > mRNA silencing > miRNA pathway > DCL1-HYL1 miRNA biogenesis complex > component SERRATE (2):
Ot_Chr2_g16267, Ot_Chr9_g14751

RNA processing > mRNA silencing > miRNA pathway > DCL1-HYL1 miRNA biogenesis complex > component TOUGH (1):
Ot_Chr2_g23444
